Pyrimidine catabolism in Bacillus pseudomycoides Rock1 4
Subsystem of AGORA2 Bacillus pseudomycoides Rock1 4, a genome-scale metabolic model of Bacillus pseudomycoides Rock1 4, version 2.01. It holds 12 reactions and 10 genes.

reaction | equation | compartment | EC | gene rule | PMID
DCMP Deaminase | dCMP + H2O + H+ <-> dUMP + Ammonium | cytosol | 3.5.4.12 | Bacillus_pseudomycoides_Rock1_4__.RAST.CDS.3784 | -
5-Nucleotidase (dUMP) | dUMP + H2O -> Deoxyuridine + phosphate | cytosol | 3.1.3.5, 3.1.3.89 | Bacillus_pseudomycoides_Rock1_4__.RAST.CDS.1324 | -
NAD dependent dihydoorotic acid dehydrogenase | (S)-dihydroorotate + NAD+ -> H+ + NADH + Orotate | cytosol | - | 526998.3.1878_10.peg or 526998.3.1879_11.peg | -
DUTP Diphosphatase | dUTP + H2O -> dUMP + H+ + Diphosphate | cytosol | 3.6.1.-, 3.6.1.23, 3.6.1.9 | Bacillus_pseudomycoides_Rock1_4__.RAST.CDS.3309 | -
5-Nucleotidase (UMP) | H2O + UMP -> phosphate + Uridine | cytosol | 3.1.3.5 | Bacillus_pseudomycoides_Rock1_4__.RAST.CDS.1324 | -
Pyrimidine-Nucleoside Phosphorylase (Uracil) | phosphate + Uridine <-> alpha-D-Ribose 1-phosphate + uracil | cytosol | 2.4.2.2, 2.4.2.3 | Bacillus_pseudomycoides_Rock1_4__.RAST.CDS.3452 or Bacillus_pseudomycoides_Rock1_4__.RAST.CDS.1686 or Bacillus_pseudomycoides_Rock1_4__.RAST.CDS.3451 | -
pyrimidine nucleoside phosphorylase cytosine | cytosine + alpha-D-Ribose 1-phosphate <-> Cytidine + phosphate | cytosol | 2.4.2.2 | Bacillus_pseudomycoides_Rock1_4__.RAST.CDS.3452 or Bacillus_pseudomycoides_Rock1_4__.RAST.CDS.1686 or Bacillus_pseudomycoides_Rock1_4__.RAST.CDS.3451 | -
Cytidine Deaminase | Cytidine + H2O + H+ -> Ammonium + Uridine | cytosol | 3.5.4.5 | Bacillus_pseudomycoides_Rock1_4__.RAST.CDS.3810 or Bacillus_pseudomycoides_Rock1_4__.RAST.CDS.1687 | -
5-Nucleotidase (dCMP) | dCMP + H2O -> Deoxycytidine + phosphate | cytosol | 3.1.3.5, 3.1.3.89 | Bacillus_pseudomycoides_Rock1_4__.RAST.CDS.1324 | -
Deoxycytidine Deaminase | Deoxycytidine + H2O + H+ -> Deoxyuridine + Ammonium | cytosol | 3.5.4.5 | Bacillus_pseudomycoides_Rock1_4__.RAST.CDS.1687 or Bacillus_pseudomycoides_Rock1_4__.RAST.CDS.3810 | -
5-Nucleotidase (CMP) | CMP + H2O -> Cytidine + phosphate | cytosol | 3.1.3.5, 3.1.3.91 | Bacillus_pseudomycoides_Rock1_4__.RAST.CDS.1324 | -
5-Nucleotidase (dTMP) | dTMP + H2O -> phosphate + Thymidine | cytosol | 3.1.3.35, 3.1.3.5, 3.1.3.89 | Bacillus_pseudomycoides_Rock1_4__.RAST.CDS.1324 | -